Nucleotide excision repair - Thermodesulfobacterium commune
KEGG pathway tcm03420
Organism: Thermodesulfobacterium commune (Prokaryotes > Bacteria > Thermodesulfobacteriota > Thermodesulfobacterium)
Projected from a reference pathway through KEGG orthologs, so not all of it need apply to this organism.
Class: Genetic Information Processing > Replication and repair

Genes:
  HL41_01985: hypothetical protein [K03701]
  HL41_05035: hypothetical protein [K03701]
  HL41_08035: excinuclease ABC subunit B [K03702]
  HL41_01875: hypothetical protein [K03657; EC 5.6.2.4]
  HL41_03685: NAD-dependent DNA ligase LigA [K01972; EC 6.5.1.2]
